EMBL GEMs Bacillus niacini NBRC 15566: Carbohydrates and related molecules
Organism: Bacillus niacini NBRC 15566
16 reactions and 19 genes.
The model file names no subsystems; reactions are grouped by the subsystem or pathway that their identifiers have in BiGG, VMH, KEGG or MetaCyc, so a group may be only a fragment of its pathway.

1. Aldehyde dehydrogenase  propanal  NAD (ALDD3)
   H2O + Nicotinamide adenine dinucleotide + Propanal -> 2 H+ + Nicotinamide adenine dinucleotide - reduced + Propionate (n-C3:0)  (cytosol)
   Genes: WP_063253676.1

2. Aldehyde dehydrogenase  aminoacetaldehyde  NAD (ALDD31_1)
   H2O + Nicotinamide adenine dinucleotide + Aminoacetaldehyde -> Glycine + H+ + Nicotinamide adenine dinucleotide - reduced  (cytosol)
   Genes: WP_063253676.1

3. Aldehyde dehydrogenase  hexanal  NAD (ALDD6), EC 1.2.1.3, 1.2.1.36, 1.2.1.48
   H2O + Nicotinamide adenine dinucleotide + Hexanal -> 2 H+ + Hexanoate (n-C6:0) + Nicotinamide adenine dinucleotide - reduced  (cytosol)
   Genes: WP_063253676.1

4. Arabinose reductase (ARABRr), EC 1.1.1.2, 1.1.1.21
   L-Arabinose + H+ + Nicotinamide adenine dinucleotide phosphate - reduced <-> Nicotinamide adenine dinucleotide phosphate + L Arabinitol  (cytosol)
   Genes: WP_034676663.1 or WP_082799395.1

5. Beta glucosidase  cellobiose (BG_CELLB), EC 3.2.1.21, 3.2.1.74
   H2O + Cellobiose -> 2 D-Glucose  (extracellular space)
   Genes: WP_034675401.1

6. Beta glucosidase  methyl alpha D glucoside (BG_MADG), EC 3.2.1.21
   H2O + Alpha Methyl D glucoside -> D-Glucose + Methanol  (extracellular space)
   Genes: WP_034675401.1

7. Beta glucosidase (BG_MBDG), EC 3.2.1.21
   H2O + Beta Methylglucoside -> D-Glucose + Methanol  (extracellular space)
   Genes: WP_034675401.1

8. FORAMD, EC 3.5.1.49
   H2O + Formamide -> Formate + Ammonium  (cytosol)

9. Glyoxalate carboligase (GLXCBL), EC 4.1.1.47
   2 Glyoxylate + H+ -> CO2 + 2 Hydroxy 3 oxopropanoate  (cytosol)

10. 2 hydroxy 3 oxopropionate reductase  NAD (HOXPRx), EC 1.1.1, 1.1.1.60
   (R)-Glycerate + Nicotinamide adenine dinucleotide <-> H+ + Nicotinamide adenine dinucleotide - reduced + 2 Hydroxy 3 oxopropanoate  (cytosol)
   Genes: WP_063251535.1

11. Gluconokinase (GNKr), EC 2.7.1.12
   ATP + D Gluconate -> 6-Phospho-D-gluconate + ADP + H+  (cytosol)
   Genes: WP_034676510.1

12. Inositol catabolic reactions  lumped (INSCR)
   ATP + 2-Inosose -> ADP + Dihydroxyacetone phosphate + 2 H+ + Malonate semialdehyde  (cytosol)
   Genes: WP_034677514.1 and WP_034677516.1 and WP_034677522.1 and WP_063254400.1 and WP_063254958.1

13. Alpha N arabinofuranosidase (LAAF)
   3 H2O + Alpha L Arabinan -> 3 L-Arabinose  (extracellular space)
   Genes: WP_034676762.1 or WP_034676766.1

14. Salicin 6 phosphate glucohydrolase (S6PG), EC 3.2.1.86
   H2O + Salicin 6-phosphate -> D-Glucose 6-phosphate + 2 Hydroxymethyl phenol  (cytosol)
   Genes: WP_063251783.1 or WP_082799455.1

15. Succinate dehydrogenase (SUCD5_BS)
   Flavin adenine dinucleotide reduced [cytosol] + 2 H+ [extracellular space] + Menaquinone 7 [cytosol] -> Flavin adenine dinucleotide oxidized [cytosol] + 2 H+ [cytosol] + Menaquinol 7 [cytosol]
   Genes: ACN6MT_RS11845 [WP_063252238_1] and sdhA [WP_063252240_1] and sdhB [WP_063252241_1]

16. Tartrate decarboxylase (TARTDC), EC 4.1.1.73
   H+ + L-tartrate -> CO2 + (R)-Glycerate  (cytosol)
   Genes: WP_063253662.1